MapMan bin: Coenzyme metabolism > coenzyme A biosynthesis > phosphopantothenoylcysteine synthetase
Species: Oryza sativa Kitaake
Database: MapMan bin assignment (PLAZA 5.0)
Identifier: 7.4.3
Parent bin: Coenzyme metabolism > coenzyme A biosynthesis

Genes assigned to this bin (2):
- OsKitaake02g218300
- OsKitaake08g051000
